Organism: Chlamydomonas reinhardtii
Source: MapMan bin assignment (PLAZA 5.0)

Genes assigned to this bin (1):
- CHLRE_03g184050v5 (uncharacterized protein)

MapMan bin: RNA processing > ribonuclease activities > RNA-dependent RNase P complex > component RPP29/POP4
Identifier: 16.6.3.4
Parent bin: RNA processing > ribonuclease activities > RNA-dependent RNase P complex
